TCA / organic transformation > TCA > 2-oxoglutarate dehydrogenase;TCA / organic transformation > TCA
Chlamydomonas reinhardtii, MapMan bin assignment (MapMan 3, JGI v5.5)

Parent bin: TCA / organic transformation > TCA > 2-oxoglutarate dehydrogenase;TCA / organic transformation
Child terms with annotated genes: TCA / organic transformation > TCA > 2-oxoglutarate dehydrogenase;TCA / organic transformation > TCA > pyruvate DH (2)

TCA / organic transformation > TCA > 2-oxoglutarate dehydrogenase;TCA / organic transformation > TCA > pyruvate DH (2):
CHLRE_07g343700v5, CHLRE_07g343433v5
